# Protein homeostasis > ubiquitin-proteasome system > membrane-associated protein degradation > lipid droplet-associated protein degradation (LDAD)

Organism: Beta vulgaris subsp. vulgaris
Source: MapMan bin assignment (MapMan store resource 534)

Protein homeostasis > ubiquitin-proteasome system > membrane-associated protein degradation > lipid droplet-associated protein degradation (LDAD) > substrate-to-CDC48 bridging factor (PUX10) (1):
- bv5_103680_gqni

Identifier: 19.2.4.4
Parent bin: Protein homeostasis > ubiquitin-proteasome system > membrane-associated protein degradation
Child terms with annotated genes: Protein homeostasis > ubiquitin-proteasome system > membrane-associated protein degradation > lipid droplet-associated protein degradation (LDAD) > substrate-to-CDC48 bridging factor (PUX10) (1)
